# Migut.K00222 targets

Organism: Mimulus guttatus
Source: PlantRegMap
Method: promoter motif matches that lie in conserved elements or pass the FunTFBS conservation filter

Targets with a functional binding site (FunTFBS) (43):
Migut.I00248, Migut.M00455, Migut.F02020, Migut.L00010, Migut.L01845, Migut.K01145, Migut.M01313, Migut.A01034, Migut.E00043, Migut.I00329, Migut.A01213, Migut.D02364, Migut.B00800, Migut.F00094, Migut.E00396, Migut.N00721, Migut.J00503, Migut.J00514, Migut.D01765, Migut.L00230, Migut.N02495, Migut.J00684, Migut.M00491, Migut.K00727, Migut.K00878,
Migut.K00465, Migut.H02447, Migut.F00549, Migut.G01038, Migut.N00537, Migut.M00140, Migut.K00714, Migut.D01638, Migut.L00240, Migut.L00232, Migut.F01580, Migut.C00133, Migut.A01176, Migut.H01427, Migut.K01495, Migut.E01643, Migut.A01072, Migut.N00329

Targets with a motif in a conserved element (245):
Migut.L00203, Migut.J01230, Migut.E01524, Migut.D00794, Migut.L00964, Migut.J00542, Migut.J00131, Migut.H01118, Migut.K01046, Migut.K00586, Migut.J01419, Migut.N03344, Migut.N01853, Migut.D01895, Migut.F00343, Migut.B01215, Migut.C00926, Migut.A00809, Migut.D02578, Migut.F00423, Migut.D02545, Migut.E01565, Migut.A01165, Migut.C01363, Migut.D02431,
Migut.N02859, Migut.A00929, Migut.M00567, Migut.J00443, Migut.L01050, Migut.D01601, Migut.H01177, Migut.M01011, Migut.H02528, Migut.K00376, Migut.J01863, Migut.L01392, Migut.I00243, Migut.F01915, Migut.K00579, Migut.B01184, Migut.D00078, Migut.B01226, Migut.D01416, Migut.G00369, Migut.B01319, Migut.M01413, Migut.M00482, Migut.L00016, Migut.L01531,
Migut.N01407, Migut.F00688, Migut.G01145, Migut.A00896, Migut.C00860, Migut.D01841, Migut.H01949, Migut.J00048, Migut.F00626, Migut.E00403, Migut.K01500, Migut.H00234, Migut.J01374, Migut.I00736, Migut.C00035, Migut.D00930, Migut.H00852, Migut.H02550, Migut.D02143, Migut.C01341, Migut.H00748, Migut.N03040, Migut.I00263, Migut.I00782, Migut.D01089,
Migut.N01943, Migut.D00886, Migut.E01014, Migut.J00955, Migut.I00017, Migut.G00808, Migut.D00229, Migut.D02432, Migut.F02084, Migut.H00851, Migut.H02552, Migut.C00517, Migut.D01961, Migut.J00508, Migut.F01136, Migut.G00303, Migut.J00055, Migut.I00218, Migut.N01315, Migut.L00048, Migut.H02348, Migut.M01117, Migut.F00235, Migut.H01321, Migut.N02528,
Migut.G00492, Migut.H02155, Migut.B00793, Migut.G00402, Migut.G00408, Migut.H02222, Migut.L01386, Migut.N00545, Migut.G01220, Migut.N01274, Migut.L00498, Migut.J01560, Migut.N02983, Migut.K00787, Migut.L00379, Migut.K00067, Migut.N02620, Migut.A00894, Migut.N02524, Migut.L01685, Migut.D00933, Migut.C00634, Migut.C00991, Migut.N00241, Migut.H01754,
Migut.D00562, Migut.M00814, Migut.E00420, Migut.A00543, Migut.F01013, Migut.D01611, Migut.J00715, Migut.N00344, Migut.A00157, Migut.D01829, Migut.D01276, Migut.B01197, Migut.D01159, Migut.I00308, Migut.N02796, Migut.H00141, Migut.F01495, Migut.K01272, Migut.F01594, Migut.D01823, Migut.C00562, Migut.D02544, Migut.M01190, Migut.I00552, Migut.B00491,
Migut.C00905, Migut.O00095, Migut.H01119, Migut.A00182, Migut.H01388, Migut.M01020, Migut.L00302, Migut.J01225, Migut.F01133, Migut.D02342, Migut.B00909, Migut.E00108, Migut.L00324, Migut.G00636, Migut.B01906, Migut.A00756, Migut.D01677, Migut.K01452, Migut.F00364, Migut.H01117, Migut.I00644, Migut.G00773, Migut.C00560, Migut.C00036, Migut.N01580,
Migut.M00149, Migut.K01175, Migut.M01176, Migut.E01194, Migut.J01443, Migut.E00927, Migut.N01339, Migut.C01113, Migut.N00319, Migut.N01544, Migut.H01229, Migut.F00318, Migut.L01987, Migut.M01304, Migut.N00728, Migut.F02048, Migut.M01525, Migut.F01698, Migut.A00497, Migut.K00034, Migut.L01648, Migut.H01601, Migut.N00621, Migut.I00567, Migut.F01484,
Migut.F01614, Migut.M00235, Migut.E00939, Migut.E00712, Migut.I00231, Migut.M00071, Migut.H01922, Migut.D02521, Migut.M01551, Migut.N02036, Migut.L00369, Migut.N01182, Migut.K00643, Migut.H02290, Migut.E00220, Migut.G01217, Migut.O00477, Migut.B01803, Migut.D00511, Migut.C00909, Migut.H00138, Migut.L00258, Migut.N01564, Migut.N00629, Migut.L00927,
Migut.E00306, Migut.D01674, Migut.K01503, Migut.I00934, Migut.M00721, Migut.J01464, Migut.I00891, Migut.N00184, Migut.H01403, Migut.J00277, Migut.C01152, Migut.L00066, Migut.H00466, Migut.C01245, Migut.I00451, Migut.E00942, Migut.E00727, Migut.H00278, Migut.L00849, Migut.H00337
